Biotin biosynthesis in Staphylococcus pragensis

Class: Cofactor biosynthesis. Proteins placed by automatic annotation (unreviewed entries).

Sub-pathway: biotin from 7,8-diaminononanoate
Step 2 of 2: biotin synthase (EC 2.8.1.6). Genes: bioB (E2558_08530, A0A4Z1C3U1)
  (4R,5S)-dethiobiotin + (sulfur carrier)-SH + 2 reduced [2Fe-2S]-[ferredoxin] + 2 S-adenosyl-L-methionine = (sulfur carrier)-H + biotin + 2 5'-deoxyadenosine + 2 L-methionine + 2 oxidized [2Fe-2S]-[ferredoxin] [RHEA:22060]
